Betaine biosynthesis via choline pathway in Nocardioides cavernae

Class: Amine and polyamine biosynthesis. Proteins placed by automatic annotation (unreviewed entries).

Sub-pathway: betaine aldehyde from choline (cytochrome c reductase route)
Step 1 of 1: choline dehydrogenase (EC 1.1.99.1). Genes: F4692_002145 (A0A7Y9H302)
  choline + A = betaine aldehyde + AH2 [RHEA:17433]
